Organism: Roseimicrobium ORNL1, genome GCF_011044495.1 (Verrucomicrobiota); 8 of 9 orthologous groups of one pathway present.

- FolE2, GTP cyclohydrolase II (COG1469; EC 3.5.4.16): G5S37_RS07315 (WP_165202254.1, 263 aa)
- NIF3, GTP cyclohydrolase II (COG0327; EC 3.5.4.16): G5S37_RS27790 (WP_165208840.1, 252 aa)
- PhoA, Alkaline phosphatase (COG1785; EC 3.1.3.1): G5S37_RS27540 (WP_165208733.1, 662 aa)
- FolB, Dihydroneopterin aldolase (COG1539; EC 4.1.2.25): G5S37_RS20110 (WP_165206231.1, 121 aa)
- FolK, 7,8-dihydro-6-hydroxymethylpterin-pyrophosphokinase (COG0801; EC 2.7.6.3): G5S37_RS18765 (WP_165205986.1, 169 aa)
- FolP, Dihydropteroate synthase (COG0294; EC 2.5.1.15): G5S37_RS08790 (WP_165202804.1, 279 aa), G5S37_RS31855 (WP_240914760.1, 294 aa)
- FolC, Folylpolyglutamate synthase/Dihydrofolate synthase (COG0285; EC 6.3.2.12;EC 6.3.2.17): G5S37_RS30610 (WP_165210377.1, 410 aa)
- FolA, Dihydrofolate reductase (COG0262; EC 1.5.1.3): G5S37_RS13430 (WP_165204703.1, 182 aa), G5S37_RS18970 (WP_165206022.1, 188 aa), G5S37_RS21670 (WP_165206559.1, 167 aa), G5S37_RS27175 (WP_165208558.1, 166 aa)
Not found in this genome: FolE (COG0302)

Pathway or system: Folate biosynthesis.
